Campylobacter jejuni WP2202

Carbohydrate-active enzymes of this genome, by CAZy family (locus or protein name [GenBank protein]).
Taxonomy ID: 197
Lineage: cellular organisms; Bacteria; Pseudomonadati; Campylobacterota; Epsilonproteobacteria; Campylobacterales; Campylobacteraceae; Campylobacter
Glycoside Hydrolases (GH) in 3 proteins; GlycosylTransferases (GT) in 22 proteins; Carbohydrate Esterases (CE) in 1 proteins; Carbohydrate-Binding Modules (CBM) in 1 proteins

GH23 (1): A0W69_05120 [AMP64257.1]
GH23+CBM50 (1): A0W69_04080 [AMP63339.1]
GHnc (1): A0W69_08770 [AMP64213.1]
GT2 (4): A0W69_06830 [AMP63846.1]; A0W69_06920 [AMP63860.1]; A0W69_06870 [AMP63854.1]; A0W69_06880 [AMP63856.1]
GT2+GT2 (1): A0W69_06865 [AMP63853.1]
GT4 (4): A0W69_06825 [AMP63845.1]; A0W69_06815 [AMP63843.1]; A0W69_06835 [AMP63847.1]; A0W69_08335 [AMP64129.1]
GT9 (2): A0W69_06855 [AMP63851.1]; A0W69_06925 [AMP63861.1]
GT19 (1): A0W69_02270 [AMP63006.1]
GT28 (1): A0W69_06390 [AMP63764.1]
GT30 (1): A0W69_04370 [AMP63391.1]
GT32 (1): A0W69_06875 [AMP63855.1]
GT42 (1): A0W69_06890 [AMP63857.1]
GT51 (1): A0W69_03405 [AMP63215.1]
GT66 (1): A0W69_06820 [AMP63844.1]
GT107+GT107 (1): A0W69_08230 [AMP64108.1]
GT119 (2): A0W69_07590 [AMP63992.1]; A0W69_06385 [AMP63763.1]
GTnc (1): A0W69_07745 [AMP64018.1]
CE11 (1): A0W69_01535 [AMP62864.1]